Pathway: Other types of O-glycan biosynthesis - Pseudarthrobacter sp. NIBRBAC000502771
KEGG pathway psni00514
Organism: Pseudarthrobacter sp. NIBRBAC000502771 (Prokaryotes > Bacteria > Actinomycetota > Pseudarthrobacter)
Genes are placed on KEGG's reference pathway by orthology. The organism may not use every step.
Class: Metabolism > Glycan biosynthesis and metabolism

## Reactions
- Dolichyl phosphate D-mannose + [Protein]-L-serine <=> Dolichyl phosphate + G13027 (R07620, EC 2.4.1.109). Catalysed by dolichyl-phosphate-mannose-protein mannosyltransferase: NIBR502771_19455.
